Amino acid metabolism > biosynthesis > pyruvate family > pyruvate-derived amino acids > leucine > 3-isopropylmalate dehydrogenase
Sorghum bicolor, MapMan bin assignment (PLAZA 5.0)

Identifier: 4.1.3.2.5.3
Parent bin: Amino acid metabolism > biosynthesis > pyruvate family > pyruvate-derived amino acids > leucine

Genes assigned to this bin (1):
- LOC8055458 (3-isopropylmalate dehydrogenase 2, chloroplastic)
